Clusters of the STRING functional association network
Organism: Curtobacterium citreum

Mixed, incl. Intracellular signal transduction, and CNNM, transmembrane domain: KTR25245.1 (LuxR family transcriptional regulator); KTR25259.1 (Histidine kinase); KTR24932.1 (NmrA family protein); KTR24980.1 (CAAX protease); KTR24933.1 (Hypothetical protein); KTR24934.1 (Transcriptional regulator); KTR24954.1 (Hypothetical protein); KTR24955.1 (Oxidoreductase); KTR24956.1 (Membrane protein); KTR24986.1 (Membrane protein); KTR24857.1 (Hypothetical protein); KTR24858.1 (Hypothetical protein); KTR24870.1 (Transcriptional regulator); KTR24860.1 (FMN-linked alkanal monooxygenase); KTR24861.1 (Hypothetical protein); KTR24862.1 (Hypothetical protein); KTR24495.1 (Sodium ABC transporter permease); KTR24496.1 (ABC transporter ATP-binding protein); KTR24497.1 (LuxR family transcriptional regulator); KTR24498.1 (Hypothetical protein); KTR23222.1 (LuxR family transcriptional regulator); KTR23258.1 (Hypothetical protein); KTR23223.1 (Hypothetical protein); KTR23224.1 (Hypothetical protein); KTR20558.1 (Hypothetical protein); KTR19833.1 (Hypothetical protein); KTR19515.1 (Hypothetical protein); KTR19494.1 (Transcriptional regulator); KTR19342.1 (Membrane protein); KTR19348.1 (XRE family transcriptional regulator); KTR16351.1 (LuxR family transcriptional regulator); KTR16354.1 (Hypothetical protein); KTR16178.1 (Hypothetical protein); KTR14974.1 (LuxR family transcriptional regulator); KTR14989.1 (Hypothetical protein); era (GTPase Era); KTR14976.1 (Hemolysin); ybeY (Endoribonuclease YbeY); KTR14978.1 (PhoH family protein); KTR14979.1 (HIT family hydrolase); KTR14980.1 (16S rRNA methyltransferase); KTR14990.1 (Hypothetical protein); KTR14608.1 (LuxR family transcriptional regulator); KTR14609.1 (Hypothetical protein); KTR14610.1 (ABC transporter); KTR14611.1 (ABC transporter); KTR10432.1 (Hypothetical protein); KTR10439.1 (Hypothetical protein); KTR10433.1 (LuxR family transcriptional regulator); KTR04481.1 (DNA repair photolyase); KTR04482.1 (Hypothetical protein)
Mixed, incl. Transcription regulator LuxR, C-terminal, and Histidine kinase: KTR25245.1 (LuxR family transcriptional regulator); KTR25259.1 (Histidine kinase); KTR24932.1 (NmrA family protein); KTR24980.1 (CAAX protease); KTR24933.1 (Hypothetical protein); KTR24934.1 (Transcriptional regulator); KTR24857.1 (Hypothetical protein); KTR24858.1 (Hypothetical protein); KTR24870.1 (Transcriptional regulator); KTR24860.1 (FMN-linked alkanal monooxygenase); KTR24861.1 (Hypothetical protein); KTR24862.1 (Hypothetical protein); KTR24495.1 (Sodium ABC transporter permease); KTR24496.1 (ABC transporter ATP-binding protein); KTR24497.1 (LuxR family transcriptional regulator); KTR24498.1 (Hypothetical protein); KTR23222.1 (LuxR family transcriptional regulator); KTR23258.1 (Hypothetical protein); KTR23223.1 (Hypothetical protein); KTR23224.1 (Hypothetical protein); KTR20558.1 (Hypothetical protein); KTR19833.1 (Hypothetical protein); KTR19515.1 (Hypothetical protein); KTR19494.1 (Transcriptional regulator); KTR16351.1 (LuxR family transcriptional regulator); KTR16354.1 (Hypothetical protein); KTR16178.1 (Hypothetical protein); KTR14608.1 (LuxR family transcriptional regulator); KTR14609.1 (Hypothetical protein); KTR14610.1 (ABC transporter); KTR14611.1 (ABC transporter); KTR10432.1 (Hypothetical protein); KTR10439.1 (Hypothetical protein); KTR10433.1 (LuxR family transcriptional regulator); KTR04481.1 (DNA repair photolyase); KTR04482.1 (Hypothetical protein)
Histidine kinase, and Helix_turn_helix, Lux Regulon: KTR25245.1 (LuxR family transcriptional regulator); KTR25259.1 (Histidine kinase); KTR24932.1 (NmrA family protein); KTR24980.1 (CAAX protease); KTR24933.1 (Hypothetical protein); KTR24934.1 (Transcriptional regulator); KTR24861.1 (Hypothetical protein); KTR24862.1 (Hypothetical protein); KTR24495.1 (Sodium ABC transporter permease); KTR24496.1 (ABC transporter ATP-binding protein); KTR24497.1 (LuxR family transcriptional regulator); KTR24498.1 (Hypothetical protein); KTR23222.1 (LuxR family transcriptional regulator); KTR23258.1 (Hypothetical protein); KTR23223.1 (Hypothetical protein); KTR23224.1 (Hypothetical protein); KTR20558.1 (Hypothetical protein); KTR19833.1 (Hypothetical protein); KTR19515.1 (Hypothetical protein); KTR19494.1 (Transcriptional regulator); KTR16351.1 (LuxR family transcriptional regulator); KTR16354.1 (Hypothetical protein); KTR16178.1 (Hypothetical protein); KTR14608.1 (LuxR family transcriptional regulator); KTR14609.1 (Hypothetical protein); KTR14610.1 (ABC transporter); KTR14611.1 (ABC transporter); KTR10432.1 (Hypothetical protein); KTR10439.1 (Hypothetical protein); KTR10433.1 (LuxR family transcriptional regulator)
Histidine kinase, and Helix_turn_helix, Lux Regulon: KTR25245.1 (LuxR family transcriptional regulator); KTR25259.1 (Histidine kinase); KTR24932.1 (NmrA family protein); KTR24980.1 (CAAX protease); KTR24933.1 (Hypothetical protein); KTR24934.1 (Transcriptional regulator); KTR24861.1 (Hypothetical protein); KTR24862.1 (Hypothetical protein); KTR23222.1 (LuxR family transcriptional regulator); KTR23258.1 (Hypothetical protein); KTR23223.1 (Hypothetical protein); KTR23224.1 (Hypothetical protein); KTR20558.1 (Hypothetical protein); KTR19833.1 (Hypothetical protein); KTR19515.1 (Hypothetical protein); KTR19494.1 (Transcriptional regulator); KTR16351.1 (LuxR family transcriptional regulator); KTR16354.1 (Hypothetical protein); KTR14608.1 (LuxR family transcriptional regulator); KTR14609.1 (Hypothetical protein); KTR14610.1 (ABC transporter); KTR14611.1 (ABC transporter); KTR10432.1 (Hypothetical protein); KTR10439.1 (Hypothetical protein); KTR10433.1 (LuxR family transcriptional regulator)
Histidine kinase, and Helix_turn_helix, Lux Regulon: KTR25245.1 (LuxR family transcriptional regulator); KTR25259.1 (Histidine kinase); KTR24861.1 (Hypothetical protein); KTR24862.1 (Hypothetical protein); KTR20558.1 (Hypothetical protein); KTR19833.1 (Hypothetical protein); KTR19515.1 (Hypothetical protein); KTR19494.1 (Transcriptional regulator); KTR16351.1 (LuxR family transcriptional regulator); KTR16354.1 (Hypothetical protein); KTR14608.1 (LuxR family transcriptional regulator); KTR14609.1 (Hypothetical protein); KTR14610.1 (ABC transporter); KTR14611.1 (ABC transporter); KTR10432.1 (Hypothetical protein); KTR10439.1 (Hypothetical protein); KTR10433.1 (LuxR family transcriptional regulator)
Helix_turn_helix, Lux Regulon, and Histidine kinase: KTR25245.1 (LuxR family transcriptional regulator); KTR25259.1 (Histidine kinase); KTR24861.1 (Hypothetical protein); KTR24862.1 (Hypothetical protein); KTR20558.1 (Hypothetical protein); KTR19833.1 (Hypothetical protein); KTR19515.1 (Hypothetical protein); KTR19494.1 (Transcriptional regulator); KTR16351.1 (LuxR family transcriptional regulator); KTR16354.1 (Hypothetical protein)
Helix_turn_helix, Lux Regulon, and Histidine kinase: KTR25245.1 (LuxR family transcriptional regulator); KTR25259.1 (Histidine kinase); KTR24861.1 (Hypothetical protein); KTR24862.1 (Hypothetical protein); KTR16354.1 (Hypothetical protein)
ABC-2 family transporter protein, and Histidine kinase: KTR24495.1 (Sodium ABC transporter permease); KTR24496.1 (ABC transporter ATP-binding protein); KTR24497.1 (LuxR family transcriptional regulator); KTR24498.1 (Hypothetical protein); KTR16178.1 (Hypothetical protein)
Mixed, incl. CNNM, transmembrane domain, and K Homology domain: KTR24954.1 (Hypothetical protein); KTR24955.1 (Oxidoreductase); KTR24956.1 (Membrane protein); KTR24986.1 (Membrane protein); KTR19342.1 (Membrane protein); KTR19348.1 (XRE family transcriptional regulator); KTR14974.1 (LuxR family transcriptional regulator); KTR14989.1 (Hypothetical protein); era (GTPase Era); KTR14976.1 (Hemolysin); ybeY (Endoribonuclease YbeY); KTR14978.1 (PhoH family protein); KTR14979.1 (HIT family hydrolase); KTR14980.1 (16S rRNA methyltransferase); KTR14990.1 (Hypothetical protein)
K Homology domain, and Histidine triad (HIT) protein: era (GTPase Era); KTR14976.1 (Hemolysin); ybeY (Endoribonuclease YbeY); KTR14978.1 (PhoH family protein); KTR14979.1 (HIT family hydrolase)
CNNM, transmembrane domain, and Nitrotoluene degradation: KTR24954.1 (Hypothetical protein); KTR24955.1 (Oxidoreductase); KTR24956.1 (Membrane protein); KTR24986.1 (Membrane protein); KTR19342.1 (Membrane protein); KTR19348.1 (XRE family transcriptional regulator)
Two-component regulatory system, and His Kinase A (phosphoacceptor) domain: KTR25211.1 (Transcriptional regulator); KTR25212.1 (Hypothetical protein); KTR25095.1 (Response regulator); KTR25113.1 (Hypothetical protein); KTR24883.1 (Glyoxalase/bleomycin resistance protein/dioxygenase); KTR24914.1 (Transcriptional regulator); KTR24884.1 (Potassium-transporting ATPase subunit F); kdpA (Potassium-transporting ATPase subunit A); kdpB (Potassium transporter KtrB); kdpC (Potassium transporter KtrA); KTR24888.1 (Histidine kinase); KTR24889.1 (Fis family transcriptional regulator); KTR24915.1 (Acetyltransferase); KTR24916.1 (Glycosyl transferase); KTR22392.1 (Hypothetical protein); KTR22106.1 (Hypothetical protein); KTR22082.1 (XRE family transcriptional regulator); KTR21185.1 (Transcriptional regulator); KTR21186.1 (Hypothetical protein); KTR20395.1 (XRE family transcriptional regulator); KTR20396.1 (Histidine kinase); KTR20404.1 (Transcriptional regulator); KTR20203.1 (Hypothetical protein); KTR20202.1 (Transcriptional regulator); KTR19948.1 (Transcriptional regulator); KTR19951.1 (Hypothetical protein); KTR19418.1 (Transcriptional regulator); KTR19383.1 (Hypothetical protein); KTR19406.1 (Transcriptional regulator); KTR17865.1 (Transcriptional regulator); KTR17873.1 (Histidine kinase); KTR17866.1 (Hypothetical protein); KTR14822.1 (Hypothetical protein); KTR14823.1 (Hypothetical protein); KTR14824.1 (Transcriptional regulator); KTR02447.1 (Hypothetical protein); KTR02448.1 (Transcriptional regulator); KTR02449.1 (Transcriptional regulator)
Two-component regulatory system, and His Kinase A (phosphoacceptor) domain: KTR25211.1 (Transcriptional regulator); KTR25212.1 (Hypothetical protein); KTR25095.1 (Response regulator); KTR25113.1 (Hypothetical protein); KTR22392.1 (Hypothetical protein); KTR22106.1 (Hypothetical protein); KTR22082.1 (XRE family transcriptional regulator); KTR21185.1 (Transcriptional regulator); KTR21186.1 (Hypothetical protein); KTR20395.1 (XRE family transcriptional regulator); KTR20396.1 (Histidine kinase); KTR20404.1 (Transcriptional regulator); KTR20203.1 (Hypothetical protein); KTR20202.1 (Transcriptional regulator); KTR19948.1 (Transcriptional regulator); KTR19951.1 (Hypothetical protein); KTR19418.1 (Transcriptional regulator); KTR19383.1 (Hypothetical protein); KTR19406.1 (Transcriptional regulator); KTR17865.1 (Transcriptional regulator); KTR17873.1 (Histidine kinase); KTR17866.1 (Hypothetical protein); KTR02447.1 (Hypothetical protein); KTR02448.1 (Transcriptional regulator); KTR02449.1 (Transcriptional regulator)
Two-component regulatory system, and His Kinase A (phosphoacceptor) domain: KTR25211.1 (Transcriptional regulator); KTR25212.1 (Hypothetical protein); KTR25095.1 (Response regulator); KTR25113.1 (Hypothetical protein); KTR22392.1 (Hypothetical protein); KTR22106.1 (Hypothetical protein); KTR22082.1 (XRE family transcriptional regulator); KTR21185.1 (Transcriptional regulator); KTR21186.1 (Hypothetical protein); KTR20395.1 (XRE family transcriptional regulator); KTR20396.1 (Histidine kinase); KTR20404.1 (Transcriptional regulator); KTR20203.1 (Hypothetical protein); KTR20202.1 (Transcriptional regulator); KTR19948.1 (Transcriptional regulator); KTR19951.1 (Hypothetical protein); KTR19418.1 (Transcriptional regulator); KTR19383.1 (Hypothetical protein); KTR19406.1 (Transcriptional regulator)
Two-component regulatory system, and His Kinase A (phosphoacceptor) domain: KTR25211.1 (Transcriptional regulator); KTR25212.1 (Hypothetical protein); KTR25095.1 (Response regulator); KTR25113.1 (Hypothetical protein); KTR21185.1 (Transcriptional regulator); KTR21186.1 (Hypothetical protein); KTR20395.1 (XRE family transcriptional regulator); KTR20396.1 (Histidine kinase); KTR20203.1 (Hypothetical protein); KTR20202.1 (Transcriptional regulator); KTR19418.1 (Transcriptional regulator); KTR19383.1 (Hypothetical protein); KTR19406.1 (Transcriptional regulator)
Transcriptional regulatory protein, C terminal, and His Kinase A (phosphoacceptor) domain: KTR25211.1 (Transcriptional regulator); KTR25212.1 (Hypothetical protein); KTR25095.1 (Response regulator); KTR25113.1 (Hypothetical protein); KTR19418.1 (Transcriptional regulator)
Mixed, incl. Radical SAM, and Formyl transferase-like, C-terminal domain superfamily: KTR25329.1 (Hypothetical protein); fmt (methionyl-tRNA formyltransferase); KTR18183.1 (Methyltransferase); miaB ((dimethylallyl)adenosine tRNA methylthiotransferase); miaA (tRNA delta(2)-isopentenylpyrophosphate transferase); rlmN (50S rRNA methyltransferase)
Mixed, incl. P-type ion transporter activity, and UspA: KTR24884.1 (Potassium-transporting ATPase subunit F); kdpA (Potassium-transporting ATPase subunit A); kdpB (Potassium transporter KtrB); kdpC (Potassium transporter KtrA); KTR24888.1 (Histidine kinase); KTR24889.1 (Fis family transcriptional regulator); KTR24915.1 (Acetyltransferase)
Mixed, incl. Flagellar assembly, and mRNA 5-UTR binding: KTR25286.1 (Flagellar protein FlbD); KTR25287.1 (Flagellar motor protein MotA); KTR25288.1 (Hypothetical protein); KTR25289.1 (Surface presentation of antigens (SPOA) protein); KTR25290.1 (Flagellar motor switch protein FliN); KTR25291.1 (Hypothetical protein); fliP (Flagellar biosynthesis protein flip); fliQ (Flagellar biosynthesis protein FliQ); KTR25293.1 (Flagellar biosynthesis protein FliR); KTR25294.1 (Type III secretion protein); flhA (Membrane protein involved in the flagellar export apparatus); csrA (Carbon storage regulator CsrA); KTR22396.1 (Hypothetical protein); KTR22397.1 (Hypothetical protein); KTR22398.1 (Hypothetical protein); KTR22399.1 (ATP synthase); KTR22400.1 (Hypothetical protein); KTR22415.1 (Flagellar motor switch protein FliG); KTR22401.1 (Flagellar M-ring protein FliF); fliE (Flagellar hook-basal body protein FliE); KTR22403.1 (Flagellar basal body rod protein FlgG); KTR22404.1 (Flagellar basal-body rod protein FlgB); KTR22405.1 (Hypothetical protein); KTR22416.1 (Flagellar protein FliS); KTR22406.1 (Hypothetical protein); KTR22407.1 (Flagellin); KTR22408.1 (FliA/WhiG subfamily RNA polymerase sigma-28 subunit); KTR22409.1 (Flagellar biosynthesis protein FlgN); flgK (Flagellar hook protein FlgK); KTR22411.1 (Hypothetical protein); KTR22412.1 (Hypothetical protein); KTR21388.1 (Hypothetical protein); KTR21389.1 (Glycosyl transferase family 2); KTR21405.1 (Hypothetical protein); KTR21398.1 (Anti-sigma factor antagonist); KTR20545.1 (Hypothetical protein); KTR19548.1 (Hypothetical protein); KTR19506.1 (Integration host factor); KTR18960.1 (Signal peptidase I); KTR18961.1 (Ribonuclease HII); KTR18963.1 (Lysylphosphatidylglycerol synthetase); KTR18964.1 (Hypothetical protein); KTR18965.1 (Mg chelatase-like protein); KTR18982.1 (Hypothetical protein); xerC (Recombinase XerC); KTR17874.1 (Hypothetical protein); KTR10025.1 (Cellulose synthase); KTR10027.1 (Hypothetical protein); KTR10028.1 (Hypothetical protein); KTR09393.1 (Hypothetical protein); KTR09283.1 (Hypothetical protein); KTR03312.1 (Flagellar hook protein); KTR03313.1 (Flagellar hook capping protein); KTR02341.1 (Glycosyl transferase family 2)
Flagellar assembly, and mRNA 5-UTR binding: KTR25286.1 (Flagellar protein FlbD); KTR25287.1 (Flagellar motor protein MotA); KTR25288.1 (Hypothetical protein); KTR25289.1 (Surface presentation of antigens (SPOA) protein); KTR25290.1 (Flagellar motor switch protein FliN); KTR25291.1 (Hypothetical protein); fliP (Flagellar biosynthesis protein flip); fliQ (Flagellar biosynthesis protein FliQ); KTR25293.1 (Flagellar biosynthesis protein FliR); KTR25294.1 (Type III secretion protein); flhA (Membrane protein involved in the flagellar export apparatus); csrA (Carbon storage regulator CsrA); KTR22396.1 (Hypothetical protein); KTR22397.1 (Hypothetical protein); KTR22398.1 (Hypothetical protein); KTR22399.1 (ATP synthase); KTR22400.1 (Hypothetical protein); KTR22415.1 (Flagellar motor switch protein FliG); KTR22401.1 (Flagellar M-ring protein FliF); fliE (Flagellar hook-basal body protein FliE); KTR22403.1 (Flagellar basal body rod protein FlgG); KTR22404.1 (Flagellar basal-body rod protein FlgB); KTR22405.1 (Hypothetical protein); KTR22416.1 (Flagellar protein FliS); KTR22406.1 (Hypothetical protein); KTR22407.1 (Flagellin); KTR22408.1 (FliA/WhiG subfamily RNA polymerase sigma-28 subunit); KTR22409.1 (Flagellar biosynthesis protein FlgN); flgK (Flagellar hook protein FlgK); KTR22411.1 (Hypothetical protein); KTR22412.1 (Hypothetical protein); KTR21388.1 (Hypothetical protein); KTR21389.1 (Glycosyl transferase family 2); KTR21405.1 (Hypothetical protein); KTR21398.1 (Anti-sigma factor antagonist); KTR20545.1 (Hypothetical protein); KTR19548.1 (Hypothetical protein); KTR10025.1 (Cellulose synthase); KTR10027.1 (Hypothetical protein); KTR10028.1 (Hypothetical protein); KTR09393.1 (Hypothetical protein); KTR09283.1 (Hypothetical protein); KTR03312.1 (Flagellar hook protein); KTR03313.1 (Flagellar hook capping protein); KTR02341.1 (Glycosyl transferase family 2)
Flagellar assembly: KTR25286.1 (Flagellar protein FlbD); KTR25287.1 (Flagellar motor protein MotA); KTR25288.1 (Hypothetical protein); KTR25289.1 (Surface presentation of antigens (SPOA) protein); KTR25290.1 (Flagellar motor switch protein FliN); KTR25291.1 (Hypothetical protein); fliP (Flagellar biosynthesis protein flip); fliQ (Flagellar biosynthesis protein FliQ); KTR25293.1 (Flagellar biosynthesis protein FliR); KTR25294.1 (Type III secretion protein); flhA (Membrane protein involved in the flagellar export apparatus); csrA (Carbon storage regulator CsrA); KTR22398.1 (Hypothetical protein); KTR22399.1 (ATP synthase); KTR22400.1 (Hypothetical protein); KTR22415.1 (Flagellar motor switch protein FliG); KTR22401.1 (Flagellar M-ring protein FliF); fliE (Flagellar hook-basal body protein FliE); KTR22403.1 (Flagellar basal body rod protein FlgG); KTR22404.1 (Flagellar basal-body rod protein FlgB); KTR22416.1 (Flagellar protein FliS); KTR22406.1 (Hypothetical protein); KTR22407.1 (Flagellin); KTR22408.1 (FliA/WhiG subfamily RNA polymerase sigma-28 subunit); KTR22409.1 (Flagellar biosynthesis protein FlgN); flgK (Flagellar hook protein FlgK); KTR22411.1 (Hypothetical protein); KTR22412.1 (Hypothetical protein); KTR03312.1 (Flagellar hook protein); KTR03313.1 (Flagellar hook capping protein)
Flagellar assembly: KTR25287.1 (Flagellar motor protein MotA); KTR25288.1 (Hypothetical protein); KTR25289.1 (Surface presentation of antigens (SPOA) protein); KTR25290.1 (Flagellar motor switch protein FliN); KTR25291.1 (Hypothetical protein); fliP (Flagellar biosynthesis protein flip); fliQ (Flagellar biosynthesis protein FliQ); KTR25293.1 (Flagellar biosynthesis protein FliR); KTR25294.1 (Type III secretion protein); flhA (Membrane protein involved in the flagellar export apparatus); KTR22399.1 (ATP synthase); KTR22400.1 (Hypothetical protein); KTR22415.1 (Flagellar motor switch protein FliG); KTR22401.1 (Flagellar M-ring protein FliF); fliE (Flagellar hook-basal body protein FliE); KTR22403.1 (Flagellar basal body rod protein FlgG); KTR22404.1 (Flagellar basal-body rod protein FlgB); KTR22416.1 (Flagellar protein FliS); KTR22406.1 (Hypothetical protein); KTR22407.1 (Flagellin); KTR22408.1 (FliA/WhiG subfamily RNA polymerase sigma-28 subunit); flgK (Flagellar hook protein FlgK); KTR03312.1 (Flagellar hook protein); KTR03313.1 (Flagellar hook capping protein)
Flagellar assembly: KTR25287.1 (Flagellar motor protein MotA); KTR25288.1 (Hypothetical protein); KTR25289.1 (Surface presentation of antigens (SPOA) protein); KTR25290.1 (Flagellar motor switch protein FliN); KTR22399.1 (ATP synthase); KTR22400.1 (Hypothetical protein); KTR22415.1 (Flagellar motor switch protein FliG); KTR22401.1 (Flagellar M-ring protein FliF); fliE (Flagellar hook-basal body protein FliE); KTR22403.1 (Flagellar basal body rod protein FlgG); KTR22404.1 (Flagellar basal-body rod protein FlgB); KTR22416.1 (Flagellar protein FliS); KTR22406.1 (Hypothetical protein); flgK (Flagellar hook protein FlgK); KTR03312.1 (Flagellar hook protein); KTR03313.1 (Flagellar hook capping protein)
Bacterial-type flagellum basal body, and ATPase-coupled ion transmembrane transporter activity: KTR25289.1 (Surface presentation of antigens (SPOA) protein); KTR25290.1 (Flagellar motor switch protein FliN); KTR22399.1 (ATP synthase); KTR22400.1 (Hypothetical protein); KTR22415.1 (Flagellar motor switch protein FliG); KTR22401.1 (Flagellar M-ring protein FliF); fliE (Flagellar hook-basal body protein FliE); KTR22403.1 (Flagellar basal body rod protein FlgG); KTR22404.1 (Flagellar basal-body rod protein FlgB); KTR03312.1 (Flagellar hook protein); KTR03313.1 (Flagellar hook capping protein)
Flagella basal body rod protein, and Cytoskeletal motor activity: KTR22401.1 (Flagellar M-ring protein FliF); fliE (Flagellar hook-basal body protein FliE); KTR22403.1 (Flagellar basal body rod protein FlgG); KTR22404.1 (Flagellar basal-body rod protein FlgB); KTR03312.1 (Flagellar hook protein); KTR03313.1 (Flagellar hook capping protein)
Cytoskeletal motor activity: KTR25289.1 (Surface presentation of antigens (SPOA) protein); KTR25290.1 (Flagellar motor switch protein FliN); KTR22399.1 (ATP synthase); KTR22400.1 (Hypothetical protein); KTR22415.1 (Flagellar motor switch protein FliG)
Bacterial-type flagellum assembly, and Bacterial flagellum biogenesis: fliP (Flagellar biosynthesis protein flip); fliQ (Flagellar biosynthesis protein FliQ); KTR25293.1 (Flagellar biosynthesis protein FliR); KTR25294.1 (Type III secretion protein); flhA (Membrane protein involved in the flagellar export apparatus)
Mixed, incl. Glycoside hydrolase family 26, and Anti-sigma factor antagonist activity: KTR21388.1 (Hypothetical protein); KTR21389.1 (Glycosyl transferase family 2); KTR21405.1 (Hypothetical protein); KTR21398.1 (Anti-sigma factor antagonist); KTR20545.1 (Hypothetical protein); KTR19548.1 (Hypothetical protein); KTR10025.1 (Cellulose synthase); KTR10027.1 (Hypothetical protein); KTR10028.1 (Hypothetical protein); KTR09393.1 (Hypothetical protein); KTR09283.1 (Hypothetical protein); KTR02341.1 (Glycosyl transferase family 2)
Anti-sigma factor antagonist activity, and PPM-type phosphatase-like domain: KTR21405.1 (Hypothetical protein); KTR21398.1 (Anti-sigma factor antagonist); KTR20545.1 (Hypothetical protein); KTR19548.1 (Hypothetical protein); KTR10027.1 (Hypothetical protein); KTR09283.1 (Hypothetical protein)
Mixed, incl. DNA integration, and Endonuclease NucS: KTR18964.1 (Hypothetical protein); KTR18965.1 (Mg chelatase-like protein); KTR18982.1 (Hypothetical protein); xerC (Recombinase XerC); KTR17874.1 (Hypothetical protein)
Mixed, incl. Pilus organization, and Prokaryotic N-terminal methylation site: KTR22820.1 (Hypothetical protein); KTR22829.1 (Hypothetical protein); KTR22821.1 (Pilus assembly protein PilM); KTR22830.1 (Peptidase A24); KTR22831.1 (Hypothetical protein); KTR22822.1 (Hypothetical protein); KTR22823.1 (Hypothetical protein); KTR22824.1 (Pilus assembly protein PilC); KTR22832.1 (Twitching motility protein); KTR22833.1 (Type II secretion system protein E); KTR21049.1 (Transglycosylase); KTR20975.1 (Hypothetical protein)
Bacterial secretion system: KTR22820.1 (Hypothetical protein); KTR22829.1 (Hypothetical protein); KTR22821.1 (Pilus assembly protein PilM); KTR22830.1 (Peptidase A24); KTR22824.1 (Pilus assembly protein PilC); KTR22833.1 (Type II secretion system protein E)
Mixed, incl. Chaperone, and ATP-dependent peptidase activity: groEL (Molecular chaperone GroEL); KTR24904.1 (Glutamine amidotransferase); KTR24847.1 (Transcriptional regulator); KTR24821.1 (Molecular chaperone DnaJ); grpE (Hypothetical protein); dnaK (Molecular chaperone DnaK); KTR23212.1 (Rhomboid family protein); katG (Hydroperoxidase); KTR20551.1 (Catalase); KTR17108.1 (NDP-hexose 4-ketoreductase); dnaJ (Molecular chaperone DnaJ); hrcA (HrcA family transcriptional regulator); ftsH (Cell division protein FtsH); KTR12361.1 (Superoxide dismutase); KTR11934.1 (Stomatin/prohibitin-family membrane protease subunit YbbK); clpP-2 (Clp protease); clpP (Clp protease); clpX (ATP-dependent protease); groS (Molecular chaperone GroES)
